Xylan degradation in Halosimplex carlsbadense 2-9-1

Class: Glycan degradation. Proteins placed by automatic annotation (unreviewed entries).

Other members. Genes: C475_13077 (M0CNH9), C475_13082 (M0CQL9)
